EMBL GEMs Tissierella creatinophila DSM 6911: Fatty Acid Metabolism
Organism: Tissierella creatinophila DSM 6911
3 reactions.
The model file names no subsystems; reactions are grouped by the subsystem or pathway that their identifiers have in BiGG, VMH, KEGG or MetaCyc, so a group may be only a fragment of its pathway.

1. FAO10
   ATP + 9 Coenzyme A + 7 Flavin adenine dinucleotide oxidized + 8 H2O + 8 Nicotinamide adenine dinucleotide + Octadecenoate (n-C18:1) => 9 Acetyl-CoA + AMP + 7 Flavin adenine dinucleotide reduced + 8 H+ + 8 Nicotinamide adenine dinucleotide - reduced + Diphosphate  (cytosol)

2. PLIPA1E180, EC 3.1.1.32
   H2O + Phosphatidylethanolamine (dioctadecanoyl, n-C18:0) => 2-Acyl-sn-glycero-3-phosphoethanolamine (n-C18:0) + H+ + Octadecanoate (n-C18:0)  (cytosol)

3. Fatty acid oxidation (octadecanoate) (FAO3)
   ATP + 9 Coenzyme A + 8 Flavin adenine dinucleotide oxidized + 8 H2O + 8 Nicotinamide adenine dinucleotide + Octadecanoate (n-C18:0) => 9 Acetyl-CoA + AMP + 8 Flavin adenine dinucleotide reduced + 8 H+ + 8 Nicotinamide adenine dinucleotide - reduced + Diphosphate  (cytosol)